Organism: Comamonas kerstersii. Proteins placed by automatic annotation (unreviewed entries).

Sub-pathway: CMP-3-deoxy-D-manno-octulosonate from 3-deoxy-D-manno-octulosonate and CTP
Step 1 of 1: 3-deoxy-manno-octulosonate cytidylyltransferase (EC 2.7.7.38). Genes: kdsB (AS359_10955, A0A0W7Z014)
  3-deoxy-alpha-D-manno-oct-2-ulosonate + CTP = CMP-3-deoxy-beta-D-manno-octulosonate + diphosphate [RHEA:23448]

Pathway: CMP-3-deoxy-D-manno-octulosonate biosynthesis (nucleotide-sugar biosynthesis) in Comamonas kerstersii.
